Organism: Nostoc minutum NIES-26. Proteins placed by automatic annotation (unreviewed entries).

Member: dTDP-4-dehydrorhamnose 3,5-epimerase (EC 5.1.3.13). Genes: A6770_24830 (A0A367QV24), A6770_21790 (A0A367R0Y3)
  dTDP-4-dehydro-6-deoxy-alpha-D-glucose = dTDP-4-dehydro-beta-L-rhamnose [RHEA:16969]
Other members. Genes: A6770_24835 (A0A367QUW7), A6770_24270 (A0A367QVP9)

Pathway: dTDP-L-rhamnose biosynthesis (carbohydrate biosynthesis) in Nostoc minutum NIES-26.
